EMBL GEMs Pontibacter ummariensis NKM1: Tyrosine metabolism
Organism: Pontibacter ummariensis NKM1
6 reactions and 3 genes.
The model file names no subsystems; reactions are grouped by the subsystem or pathway that their identifiers have in BiGG, VMH, KEGG or MetaCyc, so a group may be only a fragment of its pathway.

- 3-(4-Hydroxyphenyl)pyruvate + O2 => CO2 + Homogentisate in the cytosol. 4 Hydroxyphenylpyruvateoxygen oxidoreductase (EC 1.13.11.27), encoded by WP_089320357.1.
- O2 + Homogentisate => H+ + 4 Maleylacetoacetate in the cytosol. Homogentisateoxygen 1 2 oxidoreductase  decyclizing (EC 1.13.11.5), no gene assigned.
- 4 Maleylacetoacetate => 4 Fumarylacetoacetate in the cytosol. Maleylacetoacetate isomerase (EC 5.2.1.2), no gene assigned.
- H2O + 4 Fumarylacetoacetate => Acetoacetate + Fumarate + H+ in the cytosol. Fumarylacetoacetase (EC 3.7.1.2), encoded by WP_089321736.1.
- H2O + NAD+ + 2-Hydroxy-5-carboxymethylmuconate-Semialdehyde => 2 H+ + NADH + 5-Carboxymethyl-2-hydroxymuconate in the cytosol. 4 carboxy 2 hydroxymuconate 6 semialdehyde dehydrogenase (EC 1.2.1.60), no gene assigned.
- 2-Hydroxyhepta-2-4-dienedioate <=> 2-Oxohept-3-ene-1,7-dioate in the cytosol. 2-hydroxyhepta-2,4-diene-1,7-dioate isomerase, encoded by WP_089319479.1.

Genes: WP_089320357.1, WP_089321736.1, WP_089319479.1